Organism: Coniella lustricola. Proteins placed by automatic annotation (unreviewed entries).

Member: tRNA (guanine(46)-N(7))-methyltransferase (EC 2.1.1.33). Genes: TRM8 (BD289DRAFT_469480, A0A2T2ZWS6)
  guanosine(46) in tRNA + S-adenosyl-L-methionine = N(7)-methylguanosine(46) in tRNA + S-adenosyl-L-homocysteine [RHEA:42708]

Pathway: N(7)-methylguanine-tRNA biosynthesis (trna modification) in Coniella lustricola.
